MapMan bin: Cell cycle organisation > organelle division > plastid division > peptidoglycan system > GlcNAc:UDP-N-acetylmuramic acid pentapeptide-PP-undecaprenol formation > enzyme MurG
Species: Setaria italica
Database: MapMan bin assignment (PLAZA 5.0)
Identifier: 13.6.1.8.3.2
Parent bin: Cell cycle organisation > organelle division > plastid division > peptidoglycan system > GlcNAc:UDP-N-acetylmuramic acid pentapeptide-PP-undecaprenol formation

Genes assigned to this bin (1):
- Seita.5G181500
